Csa05g009320 targets
Camelina sativa, PlantRegMap

Method: promoter motif matches that lie in conserved elements or pass the FunTFBS conservation filter

Targets with a functional binding site (FunTFBS) (40):
Csa05g020580, Csa02g005390, Csa20g008960, Csa11g020670, Csa11g093290, Csa14g025110, Csa12g053800, Csa09g087360, Csa17g010480, Csa04g067770, Csa03g013210, Csa02g061470, Csa11g019090, Csa08g014570, Csa17g051880, Csa04g034190, Csa02g065160, Csa12g030290, Csa17g034800, Csa09g088440, Csa20g009140, Csa13g021990, Csa14g008500, Csa03g010480, Csa09g087370,
Csa13g008820, Csa11g034470, Csa12g008790, Csa14g011300, Csa04g030200, Csa08g035000, Csa08g011790, Csa14g063670, Csa11g090590, Csa06g009260, Csa10g030160, Csa02g005380, Csa10g018940, Csa08g049080, Csa09g052030
